MapMan bin: Chromatin organisation > DNA methylation > RNA-independent DNA methylation > ASI1-AIPP1-EDM2 chromatin silencing regulator complex
Species: Dioscorea dumetorum
Database: MapMan bin assignment (PLAZA 5.0)
Identifier: 12.5.2.5
Parent bin: Chromatin organisation > DNA methylation > RNA-independent DNA methylation
Child terms with annotated genes: Chromatin organisation > DNA methylation > RNA-independent DNA methylation > ASI1-AIPP1-EDM2 chromatin silencing regulator complex > component ASI1/IBM2 (1); Chromatin organisation > DNA methylation > RNA-independent DNA methylation > ASI1-AIPP1-EDM2 chromatin silencing regulator complex > component AIPP1/EDM3 (1); Chromatin organisation > DNA methylation > RNA-independent DNA methylation > ASI1-AIPP1-EDM2 chromatin silencing regulator complex > component EDM2 (1)

Chromatin organisation > DNA methylation > RNA-independent DNA methylation > ASI1-AIPP1-EDM2 chromatin silencing regulator complex > component ASI1/IBM2 (1):
- DDU613G0575

Chromatin organisation > DNA methylation > RNA-independent DNA methylation > ASI1-AIPP1-EDM2 chromatin silencing regulator complex > component AIPP1/EDM3 (1):
DDU556G0597

Chromatin organisation > DNA methylation > RNA-independent DNA methylation > ASI1-AIPP1-EDM2 chromatin silencing regulator complex > component EDM2 (1):
- DDU775G0291
